Monobactam biosynthesis - Tardiphaga alba
KEGG pathway talz00261
Organism: Tardiphaga alba (Prokaryotes > Bacteria > Alphaproteobacteria > Tardiphaga)
Derived from the reference map by orthology, which does not show that the pathway is active here.
Class: Metabolism > Biosynthesis of other secondary metabolites

Monobactams are beta-lactam antibiotics containing a monocyclic beta-lactam nucleus, which is structurally different from penicillin and cephalosporin core structures with another fused ring. This diagram shows biosynthesis of nocardicin A, a naturally occurring monobactam, via the pentapeptide formed by condensation of L-4-hydroxyphenylglycine (L-pHPG), L-arginine and L-serine. Other naturally occurring monobactams are also shown but the biosynthetic pathway is not yet fully characterized. Sulfazecin and other 3-aminomonobactamic acid derivatives are derived from serine or threonine, and tabtoxinine-beta-lactam is a phytotoxin. Aztreonam, a synthetic monobactam originally isolated as SQ 26,180 from Chromobacterium violaceum, is the first clinically used monobactam.

Reactions:
* L-Aspartate => 4-Phospho-L-aspartate. ATP + L-Aspartate <=> ADP + 4-Phospho-L-aspartate (R00480, EC 2.7.2.4). Catalysed by aspartate kinase: RPMA_25520.
* Pyruvate + L-Aspartate 4-semialdehyde => (2S,4S)-4-Hydroxy-2,3,4,5-tetrahydrodipicolinate. L-Aspartate 4-semialdehyde + Pyruvate <=> (2S,4S)-4-Hydroxy-2,3,4,5-tetrahydrodipicolinate + H2O (R10147, EC 4.3.3.7). Catalysed by 4-hydroxy-tetrahydrodipicolinate synthase: dapA (RPMA_08460), RPMA_09505, RPMA_12180, RPMA_14880, RPMA_21005.
* (2S,4S)-4-Hydroxy-2,3,4,5-tetrahydrodipicolinate => 2,3,4,5-Tetrahydrodipicolinate. 2,3,4,5-Tetrahydrodipicolinate + NAD+ + H2O <=> (2S,4S)-4-Hydroxy-2,3,4,5-tetrahydrodipicolinate + NADH + H+ (R04198, EC 1.17.1.8). Catalysed by 4-hydroxy-tetrahydrodipicolinate reductase: RPMA_01305.
* (2S,4S)-4-Hydroxy-2,3,4,5-tetrahydrodipicolinate => 2,3,4,5-Tetrahydrodipicolinate. 2,3,4,5-Tetrahydrodipicolinate + NADP+ + H2O <=> (2S,4S)-4-Hydroxy-2,3,4,5-tetrahydrodipicolinate + NADPH + H+ (R04199, EC 1.17.1.8). Catalysed by 4-hydroxy-tetrahydrodipicolinate reductase: RPMA_01305.
* (S)-4-Hydroxymandelate => 4-Hydroxyphenylglyoxylate. (S)-4-Hydroxymandelate + Oxygen <=> 4-Hydroxyphenylglyoxylate + Hydrogen peroxide (R06633, EC 1.1.3.46). Catalysed by 4-hydroxymandelate oxidase: RPMA_16140.

Other genes on the map:
* RPMA_01845: aspartate-semialdehyde dehydrogenase [K00133; EC 1.2.1.11]
